Organism: Granulicella aggregans. Proteins placed by automatic annotation (unreviewed entries).

Member: ribonucleoside-diphosphate reductase (EC 1.17.4.1). Genes: HDF16_004702 (A0A7W7ZHR8), HDF16_004703 (A0A7W7ZI42)
  a 2'-deoxyribonucleoside 5'-diphosphate + [thioredoxin]-disulfide + H2O = a ribonucleoside 5'-diphosphate + [thioredoxin]-dithiol [RHEA:23252]

Pathway: DNA replication (genetic information processing) in Granulicella aggregans.
